L-proline biosynthesis in Acidithiobacillus caldus SM-1

Class: Amino-acid biosynthesis. Proteins placed by automatic annotation (unreviewed entries).

Sub-pathway: L-glutamate 5-semialdehyde from L-glutamate
Step 1 of 2: glutamate 5-kinase (EC 2.7.2.11). Genes: proB (Atc_1715, F9ZQE6), proB (Atc_2700, F9ZTI6)
  L-glutamate + ATP = L-glutamyl 5-phosphate + ADP [RHEA:14877]
Step 2 of 2: glutamate-5-semialdehyde dehydrogenase (EC 1.2.1.41). Genes: proA (Atc_0418, F9ZST7)
  L-glutamate 5-semialdehyde + phosphate + NADP(+) = L-glutamyl 5-phosphate + NADPH + H(+) [RHEA:19541]

Sub-pathway: L-proline from L-glutamate 5-semialdehyde
Step 1 of 1: pyrroline-5-carboxylate reductase (EC 1.5.1.2). Genes: proC (Atc_2607, F9ZSJ5)
  L-proline + NADP(+) = (S)-1-pyrroline-5-carboxylate + NADPH + 2 H(+) [RHEA:14109]
  L-proline + NAD(+) = (S)-1-pyrroline-5-carboxylate + NADH + 2 H(+) [RHEA:14105]
